Lipoate biosynthesis in Coraliomargarita akajimensis DSM 45221

Genome GCF_000025905.1 (Verrucomicrobiota); 3 of 3 orthologous groups present.

- LipA, Lipoate synthase (COG0320; EC 2.8.1.8): CAKA_RS07260 (WP_013043211.1, 307 aa)
- LipB, Lipoate-protein ligase B (COG0321; EC 2.3.1.181): CAKA_RS07255 (WP_013043210.1, 227 aa)
- LplA, Lipoate-protein ligase A (COG0095; EC 6.3.1.20): CAKA_RS12070 (WP_013044168.1, 240 aa)
